GMP biosynthesis in Parasutterella muris

Class: Purine metabolism. Proteins placed by automatic annotation (unreviewed entries).

Sub-pathway: GMP from XMP (L-Gln route)
Step 1 of 1: GMP synthase (glutamine-hydrolyzing) (EC 6.3.5.2). Genes: guaA (E5987_00405, A0A6L6YFU6)
  XMP + L-glutamine + ATP + H2O = GMP + L-glutamate + AMP + diphosphate + 2 H(+) [RHEA:11680]
